# Tryptophan Metabolism (PW684936)

Organism: Oxalobacter formigenes OXCC13
Category: Metabolic
Propagated by homology from PW000815

## Summary
The biosynthesis of L-tryptophan begins with L-glutamine interacting with a chorismate through a anthranilate synthase which results in a L-glutamic acid, a pyruvic acid, a hydrogen ion and a 2-aminobenzoic acid. The aminobenzoic acid interacts with a phosphoribosyl pyrophosphate through an anthranilate synthase component II resulting in a pyrophosphate and a N-(5-phosphoribosyl)-anthranilate. The latter compound is then metabolized by an indole-3-glycerol phosphate synthase / phosphoribosylanthranilate isomerase resulting in a 1-(o-carboxyphenylamino)-1-deoxyribulose 5'-phosphate. This compound then interacts with a hydrogen ion through a indole-3-glycerol phosphate synthase / phosphoribosylanthranilate isomerase resulting in the release of carbon dioxide, a water molecule and a (1S,2R)-1-C-(indol-3-yl)glycerol 3-phosphate. The latter compound then interacts with a D-glyceraldehyde 3-phosphate and an Indole. The indole interacts with an L-serine through a tryptophan synthase, β subunit dimer resulting in a water molecule and an L-tryptophan. The metabolism of L-tryptophan starts with L-tryptophan being dehydrogenated by a tryptophanase / L-cysteine desulfhydrase resulting in the release of a hydrogen ion, an Indole and a 2-aminoacrylic acid. The latter compound is isomerized into a 2-iminopropanoate. This compound then interacts with a water molecule and a hydrogen ion spontaneously resulting in the release of an Ammonium and a pyruvic acid. The pyruvic acid then interacts with a coenzyme A through a NAD driven pyruvate dehydrogenase complex resulting in the release of a NADH, a carbon dioxide and an Acetyl-CoA

## Proteins
Anthranilate synthase component 1; Indole-3-glycerol phosphate synthase; Tryptophan synthase alpha chain; DNA ligase

## Genes in the diagram
trpC, ligA

## Compounds and other labels in the diagram
(1S,2R)-1-C-(indol-3-yl)glycerol 3-phosphate; 1-(o-carboxyphenylamino)-1'-deoxyribulose 5'-phosphate; 2-Aminoacrylic acid; 2-Aminobenzoic acid; 2-iminopropanoate; Acetyl-CoA; Ammonium; Anthranilate synthase component 1; Carbon dioxide; Chorismate; Coenzyme A; D-Glutamine; D-Glyceraldehyde 3-phosphate; Hydrogen Ion; Indole; L-Glutamic acid; L-Glutamine; L-Serine; L-Tryptophan;  N-(5-phosphoribosyl)-anthranilate; NAD; NADH; Phosphoribosyl pyrophosphate; Pyrophosphate; Pyruvic acid; Water

## Reactions among these elements
1. 2-Aminoacrylic acid => 2-iminopropanoate
2. 2-iminopropanoate + Water + Hydrogen Ion => Ammonium + Pyruvic acid
3. NAD + Coenzyme A + Pyruvic acid => Acetyl-CoA + Carbon dioxide + NADH